EMBL GEMs Streptococcus himalayensis HTS2, a genome-scale metabolic model of Streptococcus himalayensis HTS2: subsystems with one or two reactions
The model file names no subsystems; reactions are grouped by the subsystem or pathway that their identifiers have in BiGG, VMH, KEGG or MetaCyc, so a group may be only a fragment of its pathway.

1. Acetolactate decarboxylase, EC 4.1.1.5
   (S)-2-Acetolactate + H+ → CO2 + R Acetoin  (cytosol)
   Genes: WP_068993486.1
Subsystem: Carbohydrate Metabolism

1. N-Acetylneuraminate pyruvate-lyase, EC 2.5.1.56
   N-Acetyl-D-mannosamine + H2O + Phosphoenolpyruvate → N-Acetylneuraminate + Phosphate  (cytosol)
Subsystem: Murein Biosynthesis

1. Acetoin dehydrogenase
   CoA + NAD+ + R Acetoin → Acetaldehyde + Acetyl-CoA + H+ + NADH  (cytosol)
Subsystem: Alternate Carbon, Butanediol Metabolism

1. Acylphosphatase (2), EC 3.6.1.7
   Acetyl phosphate + H2O → Acetate + H+ + Phosphate  (cytosol)
   Genes: WP_068988946.1
Subsystem: Pyruvate Met

1. Adenylate kinase (d form)
   DAMP + DATP ⇌ 2 DADP  (cytosol)
   Genes: WP_068989795.1
Subsystem: Nucleotides

1. 4 amino 5 hydroxymethyl 2 methylpyrimidine synthetase
   5-amino-1-(5-phospho-D-ribosyl)imidazole + 2 H+ → 4-Amino-5-hydroxymethyl-2-methylpyrimidine + Glycolaldehyde + Phosphate  (cytosol)
Subsystem: Thiamine metabolism

1. Phosphoribosylaminoimidazole carboxylase  ATP dependent
   5-amino-1-(5-phospho-D-ribosyl)imidazole + ATP + CO2 + H2O → 5-amino-1-(5-phospho-D-ribosyl)imidazole-4-carboxylate + ADP + 2 H+ + Phosphate  (cytosol)
   Genes: WP_068990024.1 and WP_068990025.1
Subsystem: Purine metabolism (De novo)

1. Alcohol dehydrogenase  glycerol  NADP, EC 1.1.1.72
   D-Glyceraldehyde + H+ + NADPH → Glycerol + NADP+  (cytosol)
   Genes: WP_068991176.1
2. Dihydroxyacetone kinase, EC 2.7.1.29
   ATP + Dihydroxyacetone → ADP + Dihydroxyacetone phosphate + H+  (cytosol)
   Genes: WP_068989433.1 or WP_068989439.1
Subsystem: Glycerolipid metabolism

1. Aldehyde dehydrogenase  formaldehyde  NAD, EC 1.2.1.46
   Formaldehyde + H2O + NAD+ → Formate + 2 H+ + NADH  (cytosol)
   Genes: WP_068993183.1
Subsystem: Redox Metabolism

1. L-arginine transport via ABC system, EC 3.6.3.21
   ATP [cytosol] + H2O [cytosol] + L-Arginine [extracellular space] → ADP [cytosol] + L-Arginine [cytosol] + H+ [cytosol] + Phosphate [cytosol]
   Genes: WP_068988832.1 and WP_068992862.1 and WP_068992871.1
2. L-threonine transport via ABC system
   ATP [cytosol] + H2O [cytosol] + L-Threonine [extracellular space] → ADP [cytosol] + H+ [cytosol] + Phosphate [cytosol] + L-Threonine [cytosol]
   Genes: WP_068991286.1 and WP_068991287.1 and WP_068991293.1 and WP_068991297.1 and WP_068991299.1
Subsystem: ATP-driven transport

1. Beta-glucosidase, EC 3.2.1.74
   H2O + Cellobiose → 2 D-Glucose  (cytosol)
   Genes: WP_068990000.1
2. Alpha glucosidase, EC 3.2.1.20
   H2O + Maltose → 2 D-Glucose  (cytosol)
   Genes: WP_068990333.1
Subsystem: Starch and sucrose metabolism

1. Celluase
   2 H2O + Cellulose (n=6 repeating units) → 3 Cellobiose  (cytosol)
Subsystem: Cellulose Metabolism

1. Menaquinol oxidase  71 protons
   2 H+ [cytosol] + 0.5 O2 [cytosol] + Menaquinol 7 [cytosol] → H2O [cytosol] + 2 H+ [extracellular space] + Menaquinone 7 [cytosol]
Subsystem: Membrane bioenergetics

1. D amino acid oxidase, EC 1.4.3.3
   D-Alanine + H2O + O2 → Hydrogen peroxide + Ammonium + Pyruvate  (cytosol)
   Genes: WP_068992012.1
Subsystem: Other Amino Acid Metabolism

1. Decaprenyl synthase, EC 2.5.1.91
   Farnesyl diphosphate + 7 Isopentenyl diphosphate → 7 Diphosphate + All trans Decaprenyl diphosphate  (cytosol)
2. Undecaprenyl-diphosphate synthase
   Isopentenyl diphosphate + All trans Decaprenyl diphosphate → Diphosphate + Undecaprenyl diphosphate  (cytosol)
   Genes: WP_068989554.1
Subsystem: Polyprenyl Metabolism

1. D Fructose 1 phosphate D glyceraldehyde 3 phosphate lyase, EC 4.1.2.13
   D-Fructose 1-phosphate ⇌ Dihydroxyacetone phosphate + D-Glyceraldehyde  (cytosol)
   Genes: WP_068990933.1
Subsystem: Fructose and mannose metabolism

1. Quinon:iron(III) oxidoreductase
   2 Fe3+ [extracellular space] + Ubiquinol [cytosol] → 2 Fe2+ [extracellular space] + 2 H+ [extracellular space] + Ubiquinone [cytosol]
Subsystem: Energy Metabolism

1. Glutamine synthetase, EC 6.3.1.2
   ATP + L-Glutamate + Ammonium → ADP + L-Glutamine + H+ + Phosphate  (cytosol)
   Genes: WP_068990616.1
2. Glutamate dehydrogenase (NADP), EC 1.4.1.4
   L-Glutamate + H2O + NADP+ ⇌ 2-Oxoglutarate + H+ + NADPH + Ammonium  (cytosol)
   Genes: WP_068989259.1
Subsystem: Glutamate metabolism

1. Glycerate kinase, EC 2.7.1.31
   ATP + (R)-Glycerate → 3-Phospho-D-glycerate + ADP + H+  (cytosol)
   Genes: WP_068993894.1
Subsystem: Glyoxylate Metabolism

1. Glycine oxidase, EC 1.4.3.19, 1.4.3.3
   Glycine + H2O + O2 → Glyoxylate + Hydrogen peroxide + Ammonium  (cytosol)
   Genes: WP_068992012.1
Subsystem: Glyoxylate and dicarboxylate metabolism

1. 5,10-methylenetetrahydrofolate reductase (Ferredoxin) Electron bifurcating
   H+ + 5,10-Methylenetetrahydrofolate + 2 NADH + Ferredoxin (oxidized form 4:2) ⇌ 5-Methyltetrahydrofolate + 2 NAD+ + Ferredoxin (reduced form 4:2)  (cytosol)
Subsystem: Wood Ljungadhl Pathway

1. NAPRTase, EC 2.4.2.11
   H+ + Nicotinate + 5-Phospho-alpha-D-ribose 1-diphosphate → Nicotinate D-ribonucleotide + Diphosphate  (cytosol)
   Genes: WP_068991021.1
Subsystem: Nicotinate and nicotinamide metabolism

1. Nucleoside diphosphate kinase  ATPIDP, EC 2.7.4.6
   ATP + IDP → ADP + ITP  (cytosol)
   Genes: WP_068992121.1
Subsystem: Purine metabolism

1. Nucleoside-triphosphatase (ATP), EC 3.6.4.9
   ATP + H2O → ADP + H+ + Phosphate  (cytosol)
   Genes: WP_068989079.1 or WP_068989722.1 or WP_068990046.1
2. ATP maintenance requirement, EC 3.6.1.15, 3.6.1.3, 3.6.1.5
   ATP + H2O → ADP + H+ + Phosphate  (cytosol)
   Genes: none (spontaneous)
Subsystem: Biomass and maintenance functions

1. PAPSSH, EC 3.6.2.2
   H2O + 3'-Phosphoadenylyl sulfate → 2 H+ + Adenosine 3',5'-bisphosphate + Sulfate  (cytosol)
2. Thiosulfate Reductase, EC 2.8.1.3
   2 Reduced glutathione + Thiosulfate ⇌ Oxidized glutathione + Hydrogen sulfide + Sulfite  (cytosol)
Subsystem: Sulfur metabolism

1. Pyridoxal-5-phosphate synthase
   Glyceraldehyde 3-phosphate + L-Glutamine + Alpha-D-Ribose 5-phosphate → L-Glutamate + H+ + 3 H2O + Phosphate + Pyridoxal 5'-phosphate  (cytosol)
Subsystem: Amino Acid Metabolism

1. Inorganic diphosphatase, EC 3.6.1.1
   H2O + Diphosphate → H+ + 2 Phosphate  (cytosol)
   Genes: WP_068988799.1
2. Phosphoenolpyruvate carboxylase, EC 4.1.1.31
   CO2 + H2O + Phosphoenolpyruvate → H+ + Oxaloacetate + Phosphate  (cytosol)
   Genes: WP_068991467.1
Subsystem: Anaplerotic Reactions

1. Phosphoribosylpyrophosphate synthetase, EC 2.7.6.1
   ATP + Alpha-D-Ribose 5-phosphate ⇌ AMP + H+ + 5-Phospho-alpha-D-ribose 1-diphosphate  (cytosol)
   Genes: WP_068989998.1
Subsystem: Histidine metabolism

1. Pullulane hydrolysis by alpha-1,6 pullulanase and ?
   399 H2O + Pullulan (n=1200 repeat units, alpha-1,4 and alph-1,6 bounds) → 400 Maltotriose  (extracellular space)
   Genes: WP_068990317.1
Subsystem: Starch metabolism

1. Pyridoxal oxidase, EC 1.4.3.5
   2 Hydrogen peroxide + Pyridoxamine → 2 H2O + Ammonium + 0.5 O2 + Pyridoxal  (cytosol)
Subsystem: Pyridoxine Metabolism

1. Raffinose hydrolyzing enzyme, EC 3.2.1.26
   H2O + Raffinose → D-Fructose + Melibiose  (cytosol)
   Genes: WP_068990667.1 or WP_068991065.1 or WP_068992786.1
Subsystem: Raffinose Metabolism

1. Raffinose hydrolase, EC 3.2.1.26
   H2O + Raffinose → D-Fructose + Melibiose  (periplasm)
   Genes: WP_068992786.1
Subsystem: Alternate Carbon source

1. Succinyl-coA reductase (NADPH), EC 1.2.1.76
   H+ + NADPH + Succinyl-CoA ⇌ CoA + NADP+ + Succinic semialdehyde  (cytosol)
   Genes: WP_068991593.1
Subsystem: Oxidoreduction of electron transfer metabolites

1. Succinyl-CoA synthetase (ADP-forming), EC 6.2.1.5
   ATP + CoA + Succinate ⇌ ADP + Phosphate + Succinyl-CoA  (cytosol)
Subsystem: Citric Acid Cycle

1. DTDP-4-dehydrorhamnose reductase, EC 1.1.1.133
   DTDP-L-rhamnose + NADP+ ⇌ DTDP-4-dehydro-6-deoxy-L-mannose + H+ + NADPH  (cytosol)
   Genes: WP_068992341.1
Subsystem: Lipopolysaccharide biosynthesis

1. Hydrogen peroxide reductase (thioredoxin), EC 1.11.1.16
   Hydrogen peroxide + Reduced thioredoxin → 2 H2O + Oxidized thioredoxin  (cytosol)
   Genes: WP_068990527.1 and WP_068990764.1
Subsystem: Cofactor and Prosthetic Group Metabolism

1. L-allo-Threonine Aldolase, EC 4.1.2.5
   L-Allo-threonine → Acetaldehyde + Glycine  (cytosol)
   Genes: WP_068992564.1
2. Threonine aldolase, EC 4.1.2.5
   L-Threonine → Acetaldehyde + Glycine  (cytosol)
   Genes: WP_068992564.1 or WP_068993819.1
Subsystem: Glycine, serine, alanine, and threonine metabolism

1. TMDSf, EC 2.1.1.45
   DUMP + Reduced FMN + 5,10-Methylenetetrahydrofolate → DTMP + FMN + 5,6,7,8-Tetrahydrofolate  (cytosol)
Subsystem: Nucleotide interconversion

1. Tryptophan transaminase, EC 2.6.1.27
   2-Oxoglutarate + L-Tryptophan ⇌ L-Glutamate + Indolepyruvate  (cytosol)
   Genes: WP_068990549.1
Subsystem: Tryptophan metabolism

1. UDP-N-acetyl-D-glucosamine 2-epimerase (Hydrolysis), EC 5.1.3.7
   H2O + UDP-N-acetyl-D-glucosamine → N-Acetyl-D-mannosamine + H+ + UDP  (cytosol)
   Genes: WP_068990446.1
Subsystem: Aminosugar metabolism